Organism: Helianthus annuus
Source: MapMan bin assignment (PLAZA 5.0)

Genes assigned to this bin (2):
- HanXRQChr12g0381331
- HanXRQChr11g0325791

MapMan bin: Phytohormone action > strigolactone > perception and signal transduction > receptor protein (D14)
Identifier: 11.9.2.1
Parent bin: Phytohormone action > strigolactone > perception and signal transduction
